(R)-pantothenate biosynthesis in Hymenobacter lutimineralis

Class: Cofactor biosynthesis. Proteins placed by automatic annotation (unreviewed entries).

Sub-pathway: (R)-pantoate from 3-methyl-2-oxobutanoate
Step 1 of 2: 3-methyl-2-oxobutanoate hydroxymethyltransferase (EC 2.1.2.11). Genes: panB (FY528_16905, A0A5D6USP9)
  (6R)-5,10-methylene-5,6,7,8-tetrahydrofolate + 3-methyl-2-oxobutanoate + H2O = 2-dehydropantoate + (6S)-5,6,7,8-tetrahydrofolate [RHEA:11824]

Sub-pathway: beta-alanine from L-aspartate
Step 1 of 1: aspartate 1-decarboxylase (EC 4.1.1.11). Genes: panD (FY528_07280, A0A5D6V879)
  L-aspartate + H(+) = beta-alanine + CO2 [RHEA:19497]

Sub-pathway: (R)-pantothenate from (R)-pantoate and beta-alanine
Step 1 of 1: pantoate--beta-alanine ligase (AMP-forming) (EC 6.3.2.1). Genes: panC (FY528_07275, A0A5D6V7G8)
  (R)-pantoate + beta-alanine + ATP = (R)-pantothenate + AMP + diphosphate + H(+) [RHEA:10912]
